Organism: Mycolicibacterium grossiae. Proteins placed by automatic annotation (unreviewed entries).

Sub-pathway: 2,5-dioxopentanoate from D-glucarate
Step 2 of 2: 5-dehydro-4-deoxyglucarate dehydratase (EC 4.2.1.41). Genes: BEL07_10445 (A0A1E8Q5W4)
  5-dehydro-4-deoxy-D-glucarate + H(+) = 2,5-dioxopentanoate + CO2 + H2O [RHEA:24608]

Pathway: D-glucarate degradation (carbohydrate acid metabolism) in Mycolicibacterium grossiae.
